Alpha-ribazole biosynthesis in Candidatus Bartonella washoeensis Sb944nv

Class: Nucleoside biosynthesis. Proteins placed by automatic annotation (unreviewed entries).

Sub-pathway: alpha-ribazole from 5,6-dimethylbenzimidazole
Step 1 of 2: nicotinate-nucleotide--dimethylbenzimidazole phosphoribosyltransferase (EC 2.4.2.21). Genes: MCQ_01368 (J1J2R3)
  5,6-dimethylbenzimidazole + nicotinate beta-D-ribonucleotide = alpha-ribazole 5'-phosphate + nicotinate + H(+) [RHEA:11196]
